ADP-L-glycero-beta-D-manno-heptose biosynthesis in Thiorhodovibrio frisius

Class: Nucleotide-sugar biosynthesis. Proteins placed by automatic annotation (unreviewed entries).

Sub-pathway: ADP-L-glycero-beta-D-manno-heptose from D-glycero-beta-D-manno-heptose 7-phosphate
Step 3 of 4: D-glycero-beta-D-manno-heptose 1-phosphate adenylyltransferase (EC 2.7.7.70); D-glycero-beta-D-manno-heptose-7-phosphate kinase (EC 2.7.1.167). Genes: hldE (Thi970DRAFT_01597, H8Z175)
  D-glycero-beta-D-manno-heptose 1-phosphate + ATP + H(+) = ADP-D-glycero-beta-D-manno-heptose + diphosphate [RHEA:27465]
  D-glycero-beta-D-manno-heptose 7-phosphate + ATP = D-glycero-beta-D-manno-heptose 1,7-bisphosphate + ADP + H(+) [RHEA:27473]
